# Protein biosynthesis > organelle machinery > plastidial ribosome > small ribosomal subunit proteome > component psRPS5

Organism: Asparagus officinalis
Source: MapMan bin assignment (PLAZA 5.0)

Genes assigned to this bin (1):
- evm.TU.AsparagusV1_03.1157.V1.1

Identifier: 17.7.2.2.5
Parent bin: Protein biosynthesis > organelle machinery > plastidial ribosome > small ribosomal subunit proteome
